# Protein biosynthesis > ribosome biogenesis > small ribosomal subunit (SSU) > SSU processome > pre-40S ribosomal subunit nuclear assembly > assembly factor (UTP2/NOP14)

Organism: Manihot esculenta
Source: MapMan bin assignment (MapMan store resource 540)

Genes assigned to this bin (1):
- manes.s052900

Identifier: 17.1.3.2.1.6
Parent bin: Protein biosynthesis > ribosome biogenesis > small ribosomal subunit (SSU) > SSU processome > pre-40S ribosomal subunit nuclear assembly
